L-lysine degradation via saccharopine pathway in Burkholderia vietnamiensis G4

Class: Amino-acid degradation. Proteins placed by automatic annotation (unreviewed entries).

Sub-pathway: glutaryl-CoA from L-lysine
Step 6 of 6: dihydrolipoyllysine-residue succinyltransferase (EC 2.3.1.61). Genes: Bcep1808_1475 (A4JDY0)
  N(6)-[(R)-dihydrolipoyl]-L-lysyl-[protein] + succinyl-CoA = N(6)-[(R)-S(8)-succinyldihydrolipoyl]-L-lysyl-[protein] + CoA [RHEA:15213]
